Ubiquinone biosynthesis in Desulfosarcina widdelii

Class: Cofactor biosynthesis. Proteins placed by automatic annotation (unreviewed entries).

Member: demethylmenaquinone methyltransferase (EC 2.1.1.163). Genes: ubiE_2 (DSCW_46690, A0A5K7Z5H2), ubiE_1 (DSCW_41210, A0A5K7ZE56)
  a 2-demethylmenaquinol + S-adenosyl-L-methionine = a menaquinol + S-adenosyl-L-homocysteine + H(+) [RHEA:42640]
Other members. Genes: ubiG (DSCW_46680, A0A5K7ZBY7)
